RNA processing > RNA modification > mRNA polyadenylation > Cleavage and Polyadenylation Specificity Factor (CPSF) complex > nuclease component CPSF73-I
Solanum lycopersicum, MapMan bin assignment (MapMan store resource 539)

Identifier: 16.2.2.2.3
Parent bin: RNA processing > RNA modification > mRNA polyadenylation > Cleavage and Polyadenylation Specificity Factor (CPSF) complex

Genes assigned to this bin (1):
- LOC101265747 (cleavage and polyadenylation specificity factor subunit 3-I)
